Organism: Gemella bergeri ATCC 700627. Proteins placed by automatic annotation (unreviewed entries).

Sub-pathway: (R)-pantoate from 3-methyl-2-oxobutanoate
Step 2 of 2: 2-dehydropantoate 2-reductase (EC 1.1.1.169). Genes: HMPREF1983_01178 (U2QL18)
  (R)-pantoate + NADP(+) = 2-dehydropantoate + NADPH + H(+) [RHEA:16233]

Pathway: (R)-pantothenate biosynthesis (cofactor biosynthesis) in Gemella bergeri ATCC 700627.
